Hydrogen sulfide biosynthesis in Gluconacetobacter aggeris

Class: Sulfur metabolism. Proteins placed by automatic annotation (unreviewed entries).

Sub-pathway: sulfite from sulfate
Step 1 of 3: sulfate adenylyltransferase (EC 2.7.7.4); adenylyl-sulfate kinase (EC 2.7.1.25). Genes: cysC (HLH36_03850, A0A7W4IR15)
  sulfate + ATP + H(+) = adenosine 5'-phosphosulfate + diphosphate [RHEA:18133]
  adenosine 5'-phosphosulfate + ATP = 3'-phosphoadenylyl sulfate + ADP + H(+) [RHEA:24152]
